Aliivibrio_sp__A2_bc49__testmultiplegenomes_RAST_fbamodel_SEED_model (TheMEMOLab/SalmonMicrobialGenomeAtlas_SMGA): Porphyrin and chlorophyll metabolism
Organism: Aliivibrio sp.
23 reactions and 17 genes.
The model file names no subsystems; reactions are grouped by the subsystem or pathway that their identifiers have in BiGG, VMH, KEGG or MetaCyc, so a group may be only a fragment of its pathway.

1. Uroporphyrinogen I carboxy-lyase (rxn03384_c0), EC 4.1.1.37
   4 H+ + UroporphyrinogenI => 4 CO2 + CoproporphyrinogenI  (cytosol_0)
   Genes: Aliivibrio_sp._A2_bc49__testmultiplegenomes.RAST.CDS.2601

2. ATP:cob(I)yrinic acid-a,c-diamide Cobeta-adenosyltransferase (rxn03535_c0), EC 2.5.1.17
   ATP + H+ + Cob(I)yrinate diamide => Triphosphate + Adenosyl cobyrinate diamide  (cytosol_0)
   Genes: Aliivibrio_sp._A2_bc49__testmultiplegenomes.RAST.CDS.2900 or (Aliivibrio_sp._A2_bc49__testmultiplegenomes.RAST.CDS.512 or Aliivibrio_sp._A2_bc49__testmultiplegenomes.RAST.CDS.2796)

3. adenosylcobyric acid synthase (glutamine-hydrolysing) (rxn03540_c0), EC 6.3.5.10
   4 H2O + 4 ATP + 4 L-Glutamine + Adenosyl cobyrinate diamide => 4 ADP + 4 Phosphate + 4 L-Glutamate + 4 H+ + Adenosylcobyric acid  (cytosol_0)
   Genes: Aliivibrio_sp._A2_bc49__testmultiplegenomes.RAST.CDS.3081 or Aliivibrio_sp._A2_bc49__testmultiplegenomes.RAST.CDS.3082

4. adenosylcobyric acid:(R)-1-aminopropan-2-yl phosphate ligase (rxn04384_c0), EC 6.3.1.10
   ATP + (R)-1-Aminopropan-2-yl phosphate + Adenosylcobyric acid => ADP + Phosphate + H+ + Adenosyl cobinamide phosphate  (cytosol_0)
   Genes: Aliivibrio_sp._A2_bc49__testmultiplegenomes.RAST.CDS.150

5. Adenosyl cobinamide phosphate guanyltransferase (rxn03537_c0), EC 2.7.7.62
   Adenosyl cobinamide phosphate + GTP => H+ + Adenosylcobinamide-GDP + PPi  (cytosol_0)
   Genes: unknown gene

6. Adenosylcobalamin 5'-phosphate synthase (rxn03538_c0), EC 2.7.8.26
   alpha-Ribazole + Adenosylcobinamide-GDP => Calomide + GMP + H+  (cytosol_0)
   Genes: unknown gene

7. adenosylcobyric acid:(R)-1-aminopropan-2-ol ligase (ADP-forming) (rxn05054_c0), EC 6.3.1.10
   ATP + 1-Aminopropan-2-ol + Adenosylcobyric acid => ADP + Phosphate + H+ + Adenosyl cobinamide  (cytosol_0)
   Genes: Aliivibrio_sp._A2_bc49__testmultiplegenomes.RAST.CDS.150

8. Adenosyl cobinamide kinase (rxn03536_c0), EC 2.7.1.156
   ATP + Adenosyl cobinamide => ADP + H+ + Adenosyl cobinamide phosphate  (cytosol_0)
   Genes: Aliivibrio_sp._A2_bc49__testmultiplegenomes.RAST.CDS.1200

9. rxn04413 (rxn04413_c0), EC 2.7.1.156
   GTP + Adenosyl cobinamide => GDP + H+ + Adenosyl cobinamide phosphate  (cytosol_0)
   Genes: Aliivibrio_sp._A2_bc49__testmultiplegenomes.RAST.CDS.1200

10. 5 aminolevulinate hydro lyase adding 5 aminolevulinate and cyclizing porphobilinogen forming (rxn00029_c0), EC 4.2.1.24
   2 5-Aminolevulinate => 2 H2O + H+ + Porphobilinogen  (cytosol_0)
   Genes: Aliivibrio_sp._A2_bc49__testmultiplegenomes.RAST.CDS.2375

11. porphobilinogen 4 2 carboxyethyl 3 carboxymethylpyrrol 2 ylmethyltransferase hydrolysing (rxn00060_c0), EC 2.5.1.61, 4.3.1.8
   H2O + 4 Porphobilinogen => 4 NH3 + Hydroxymethylbilane  (cytosol_0)
   Genes: Aliivibrio_sp._A2_bc49__testmultiplegenomes.RAST.CDS.2362

12. Hydroxymethylbilane hydro-lyase(cyclizing) (rxn02264_c0), EC 4.2.1.75
   Hydroxymethylbilane <=> H2O + UroporphyrinogenIII  (cytosol_0)
   Genes: Aliivibrio_sp._A2_bc49__testmultiplegenomes.RAST.CDS.2363

13. Uroporphyrinogen-III carboxy-lyase (rxn02288_c0), EC 4.1.1.37
   4 H+ + UroporphyrinogenIII => 4 CO2 + CoproporphyrinogenIII  (cytosol_0)
   Genes: Aliivibrio_sp._A2_bc49__testmultiplegenomes.RAST.CDS.2601

14. coproporphyrinogen III S adenosyl L methionine oxidoreductasedecarboxylating (rxn04704_c0), EC 1.3.98.3, 1.3.99.22
   2 S-Adenosyl-L-methionine + CoproporphyrinogenIII => 2 CO2 + 2 L-Methionine + ProtoporphyrinogenIX + 2 5'-Deoxyadenosine  (cytosol_0)
   Genes: Aliivibrio_sp._A2_bc49__testmultiplegenomes.RAST.CDS.2347

15. Coproporphyrinogen:oxygen oxidoreductase(decarboxylating) (rxn02303_c0), EC 1.3.3.3
   O2 + 2 H+ + CoproporphyrinogenIII => 2 H2O + 2 CO2 + ProtoporphyrinogenIX  (cytosol_0)
   Genes: Aliivibrio_sp._A2_bc49__testmultiplegenomes.RAST.CDS.3471

16. S-Adenosyl-L-methionine:uroporphyrin-III C-methyltransferase (rxn02774_c0), EC 1.3.1.76
   NAD + Precorrin 2 <=> NADH + 2 H+ + Sirohydrochlorin  (cytosol_0)
   Genes: Aliivibrio_sp._A2_bc49__testmultiplegenomes.RAST.CDS.750

17. S-Adenosyl-L-methionine:uroporphyrin-III C-methyltransferase (rxn02056_c0), EC 4.99.1.4
   2 H+ + Siroheme <=> Sirohydrochlorin + Fe2+  (cytosol_0)
   Genes: Aliivibrio_sp._A2_bc49__testmultiplegenomes.RAST.CDS.750

18. protoheme ferro lyase protoporphyrin forming (rxn00224_c0), EC 4.99.1.1
   Protoporphyrin + Fe2+ <=> Heme + 2 H+  (cytosol_0)
   Genes: Aliivibrio_sp._A2_bc49__testmultiplegenomes.RAST.CDS.1586

19. (S)-4-Amino-5-oxopentanoate 4,5-aminomutase (rxn01629_c0), EC 5.4.3.8
   5-Aminolevulinate <=> L-Glutamate1-semialdehyde  (cytosol_0)
   Genes: Aliivibrio_sp._A2_bc49__testmultiplegenomes.RAST.CDS.143 or Aliivibrio_sp._A2_bc49__testmultiplegenomes.RAST.CDS.144

20. ATP:cobinamide Cobeta-adenosyltransferase (rxn05029_c0), EC 2.5.1.17
   ATP + H+ + Cobinamide => Triphosphate + Adenosyl cobinamide  (cytosol_0)
   Genes: Aliivibrio_sp._A2_bc49__testmultiplegenomes.RAST.CDS.2900 or (Aliivibrio_sp._A2_bc49__testmultiplegenomes.RAST.CDS.512 or Aliivibrio_sp._A2_bc49__testmultiplegenomes.RAST.CDS.2796)

21. ATP:cob(I)alamin Co-beta-adenosyltransferase (rxn01084_c0), EC 2.5.1.17
   ATP + Cbl => Calomide + Triphosphate  (cytosol_0)
   Genes: Aliivibrio_sp._A2_bc49__testmultiplegenomes.RAST.CDS.2900 or (Aliivibrio_sp._A2_bc49__testmultiplegenomes.RAST.CDS.512 or Aliivibrio_sp._A2_bc49__testmultiplegenomes.RAST.CDS.2796)

22. Nicotinate nucleotide dimethylbenzimidazole phospho D ribosyltransferase (rxn02897_c0), EC 2.4.2.21
   Nicotinate ribonucleotide + Dimethylbenzimidazole => Niacin + H+ + alpha-Ribazole 5'-phosphate  (cytosol_0)
   Genes: unknown gene

23. alpha-ribazole 5-phosphate phosphatase (rxn03150_c0), EC 3.1.3.73
   H2O + alpha-Ribazole 5'-phosphate => Phosphate + alpha-Ribazole  (cytosol_0)
   Genes: unknown gene

Genes: Aliivibrio_sp._A2_bc49__testmultiplegenomes.RAST.CDS.1586, Aliivibrio_sp._A2_bc49__testmultiplegenomes.RAST.CDS.2601, Aliivibrio_sp._A2_bc49__testmultiplegenomes.RAST.CDS.150, Aliivibrio_sp._A2_bc49__testmultiplegenomes.RAST.CDS.2362, Aliivibrio_sp._A2_bc49__testmultiplegenomes.RAST.CDS.2363, Aliivibrio_sp._A2_bc49__testmultiplegenomes.RAST.CDS.2900, Aliivibrio_sp._A2_bc49__testmultiplegenomes.RAST.CDS.512, Aliivibrio_sp._A2_bc49__testmultiplegenomes.RAST.CDS.2796, Aliivibrio_sp._A2_bc49__testmultiplegenomes.RAST.CDS.2375, Aliivibrio_sp._A2_bc49__testmultiplegenomes.RAST.CDS.750, Aliivibrio_sp._A2_bc49__testmultiplegenomes.RAST.CDS.1200, Aliivibrio_sp._A2_bc49__testmultiplegenomes.RAST.CDS.143, Aliivibrio_sp._A2_bc49__testmultiplegenomes.RAST.CDS.144, Aliivibrio_sp._A2_bc49__testmultiplegenomes.RAST.CDS.3081, Aliivibrio_sp._A2_bc49__testmultiplegenomes.RAST.CDS.3082, Aliivibrio_sp._A2_bc49__testmultiplegenomes.RAST.CDS.2347, Aliivibrio_sp._A2_bc49__testmultiplegenomes.RAST.CDS.3471